Generation of superoxide radicals

Organism: Triticum turgidum
Source: Plant Reactome R-TTU-9607185

Inferred computationally, by protein orthology, from the curated rice pathway; names of forms and residue numbers follow that pathway's proteins.

Part of: Reactive oxygen species (ROS) homeostasis

Steps (the source gives no order):

Step 1: RBOH generate superoxide from oxygen in plastid
NADPH [plastid stroma] + 2 O2 [plastid] => H+ [plastid stroma] + NADP+ [plastid stroma] + 2 O2.- [chloroplast]
Catalyst: RBOH / NADPH oxidase [chloroplast thylakoid membrane], superoxide-generating NAD(P)H oxidase activity (EC 1.6.3)
Where:
  O2.- = superoxide
  RBOH / NADPH oxidase = any of RBOHE, RBOHF
Leads on, in another pathway, to: Superoxide dismutase plastid (in Removal of superoxide radicals)

Step 2: RBOHs generate superoxide from oxygen during respiration in the mitochondria
NADPH + 2 O2 => H+ + NADP+ + 2 O2.-
Takes place in: mitochondrial matrix
Catalyst: RBOH / NADPH oxidases [mitochondrion], superoxide-generating NAD(P)H oxidase activity (EC 1.6.3)
Where:
  RBOH / NADPH oxidases = any of Homologues of RBOHA, Homologues of RBOHC, Homologues of RBOHG
  Homologues of RBOHA = any of TRITD3Bv1G166380, TRITD3Av1G184340
  Homologues of RBOHC = any of TRITD1Bv1G191500, TRITD1Av1G200340
  Homologues of RBOHG = any of TRITD0Uv1G044090, TRITD5Bv1G128640
Leads on, in another pathway, to: Superoxide dismutase mt (in Removal of superoxide radicals)

Step 3: RBOHs generate superoxide from oxygen in plasma membrane
O2 + NADPH => NADP+ + H+ + O2.-
Takes place in: cytosol
Catalyst: Homologues of RBOHH [plasma membrane], superoxide-generating NAD(P)H oxidase activity (EC 1.6.3)
Where:
  Homologues of RBOHH = any of TRITD5Bv1G047670, TRITD5Av1G051820
Leads on, in another pathway, to: Superoxide dismutase cytosol (in Removal of superoxide radicals)

Step 4: Phosphorylation of RBOHH
ATP [cytosol] + Homologues of RBOHH [plasma membrane] => ADP [cytosol] + Homologues of phospho-RBOHH [plasma membrane]
Catalyst: CPK 5/13 [cytosol], obsolete calcium-dependent protein kinase activity
Where:
  Homologues of phospho-RBOHH = any of phospho-TRITD5Bv1G047670, phospho-TRITD5Av1G051820
  phospho-TRITD5Bv1G047670: with phosphorylated residue
  phospho-TRITD5Av1G051820: with phosphorylated residue
  CPK 5/13 = any of CPK13, CPK5

Step 5: peroxidase (ROS generating) activity in extracellular matrix
2 H2O + 2 phenoxyl radical of a phenolic donor => H2O2 + 2 phenolic donor
Takes place in: extracellular region
Where:
  phenoxyl radical of a phenolic donor = phenolic radical donor
Leads on, in another pathway, to: peroxidase (oxidase) activity in extracellular matrix (in Removal of superoxide radicals)

Step 6: Expression of peroxidases
Outputs: Class III peroxidase
Takes place in: extracellular region
Activated by: EGT2TF complex [nucleoplasm]
Where:
  Class III peroxidase = any of Homologues of OsPRX12, Homologues of OsPRX95
  Homologues of OsPRX12 = any of TRITD4Av1G234180, TRITD7Av1G026280, TRITD0Uv1G116360, TRITD0Uv1G118900
  Homologues of OsPRX95 = any of OsPRX95 (TRITD2Av1G256560), OsPRX95 (TRITD4Av1G237940), OsPRX95 (TRITD2Bv1G219220)
  EGT2TF complex = complex of 8 TRITD5Av1G059080

Genes (16): TRITD0Uv1G044090, TRITD0Uv1G116360, TRITD0Uv1G118900, TRITD1Av1G200340, TRITD1Bv1G191500, TRITD2Av1G256560, TRITD2Bv1G219220, TRITD3Av1G184340, TRITD3Bv1G166380, TRITD4Av1G234180, TRITD4Av1G237940, TRITD5Av1G051820, TRITD5Av1G059080, TRITD5Bv1G047670, TRITD5Bv1G128640, TRITD7Av1G026280
Oryza sativa Japonica Group genes: CPK13, CPK5, RBOHE, RBOHF